Pathway: Citrate cycle (TCA cycle) - Aureimonas altamirensis
KEGG pathway aalm00020
Organism: Aureimonas altamirensis (Prokaryotes > Bacteria > Alphaproteobacteria > Aureimonas)
The steps and any description are KEGG's general ones. This genome's genes are matched to them by orthology.
Only part of this genome's gene assignments is listed here.
Class: Metabolism > Carbohydrate metabolism

[Citrate cycle, first carbon oxidation, oxaloacetate => 2-oxoglutarate (module M00010, complete in this genome)]
1. Oxaloacetate + Acetyl-CoA <=> Citrate. Citrate + CoA <=> Acetyl-CoA + H2O + Oxaloacetate (R00351, EC 2.3.3.1). Catalysed by citrate synthase: gltA (LUX29_14960).
2. Citrate <=> Isocitrate. Citrate <=> cis-Aconitate + H2O (R01325, EC 4.2.1.3). Catalysed by aconitate hydratase A / 2-methylisocitrate dehydratase: acnA (LUX29_05290). Then: Isocitrate <=> cis-Aconitate + H2O (R01900, EC 4.2.1.3). Catalysed by aconitate hydratase A / 2-methylisocitrate dehydratase: acnA. Alternatively: Citrate <=> Isocitrate (R01324, EC 4.2.1.3). Catalysed by aconitate hydratase A / 2-methylisocitrate dehydratase: acnA.
3. Isocitrate => 2-Oxoglutarate. Isocitrate + NADP+ <=> Oxalosuccinate + NADPH + H+ (R01899, EC 1.1.1.42). Catalysed by isocitrate dehydrogenase: LUX29_17400. Then: Oxalosuccinate <=> 2-Oxoglutarate + CO2 (R00268, EC 1.1.1.42). Catalysed by isocitrate dehydrogenase: LUX29_17400. Alternatively: Isocitrate + NADP+ <=> 2-Oxoglutarate + CO2 + NADPH + H+ (R00267, EC 1.1.1.42). Catalysed by isocitrate dehydrogenase: LUX29_17400.

[Citrate cycle (TCA cycle, Krebs cycle) (module M00009, partly present)]
1. Acetyl-CoA + Oxaloacetate <=> Citrate. Reaction R00351 (gltA), as in step 1 of module M00010.
2. Citrate <=> Isocitrate. Reaction R01325 (acnA), as in step 2 of module M00010. Then: Reaction R01900 (acnA), as in step 2 of module M00010. Alternatively: Reaction R01324 (acnA), as in step 2 of module M00010.
3. Isocitrate => 2-Oxoglutarate. Reaction R01899 (LUX29_17400), as in step 3 of module M00010. Then: Reaction R00268 (LUX29_17400), as in step 3 of module M00010. Alternatively: Reaction R00267 (LUX29_17400), as in step 3 of module M00010.
4. 2-Oxoglutarate + Enzyme N6-(lipoyl)lysine => [Dihydrolipoyllysine-residue succinyltransferase] S-succinyldihydrolipoyllysine. 2-Oxoglutarate + Thiamin diphosphate <=> 3-Carboxy-1-hydroxypropyl-ThPP + CO2 (R00621, EC 1.2.4.2). Catalysed by 2-oxoglutarate dehydrogenase E1 component: LUX29_02840. Then: 3-Carboxy-1-hydroxypropyl-ThPP + Enzyme N6-(lipoyl)lysine <=> [Dihydrolipoyllysine-residue succinyltransferase] S-succinyldihydrolipoyllysine + Thiamin diphosphate (R03316, EC 1.2.4.2). Catalysed by 2-oxoglutarate dehydrogenase E1 component: LUX29_02840. Alternatively: 2-Oxoglutarate + Enzyme N6-(lipoyl)lysine <=> [Dihydrolipoyllysine-residue succinyltransferase] S-succinyldihydrolipoyllysine + CO2 (R01700, EC 1.2.4.2). Catalysed by 2-oxoglutarate dehydrogenase E1 component: LUX29_02840.
5. [Dihydrolipoyllysine-residue succinyltransferase] S-succinyldihydrolipoyllysine <=> Succinyl-CoA + Enzyme N6-(dihydrolipoyl)lysine. Succinyl-CoA + Enzyme N6-(dihydrolipoyl)lysine <=> CoA + [Dihydrolipoyllysine-residue succinyltransferase] S-succinyldihydrolipoyllysine (R02570, EC 2.3.1.61). Catalysed by 2-oxoglutarate dehydrogenase E2 component (dihydrolipoamide succinyltransferase): odhB (LUX29_02845).
6. Enzyme N6-(dihydrolipoyl)lysine <=> Enzyme N6-(lipoyl)lysine. Enzyme N6-(dihydrolipoyl)lysine + NAD+ <=> Enzyme N6-(lipoyl)lysine + NADH + H+ (R07618, EC 1.8.1.4). Catalysed by dihydrolipoyl dehydrogenase: lpdA (LUX29_02860), lpdA (LUX29_14865).
7. Succinyl-CoA <=> Succinate. ATP + Succinate + CoA <=> ADP + Orthophosphate + Succinyl-CoA (R00405, EC 6.2.1.5). Catalysed by succinyl-CoA synthetase alpha subunit: sucD (LUX29_02835); succinyl-CoA synthetase beta subunit: sucC (LUX29_02830).
8. Succinate <=> Fumarate. Quinone + Succinate <=> Hydroquinone + Fumarate (R02164, EC 1.3.5.1). Catalysed by succinate dehydrogenase iron-sulfur subunit: LUX29_05440; succinate dehydrogenase cytochrome b subunit: sdhC (LUX29_05410); succinate dehydrogenase membrane anchor subunit: sdhD (LUX29_05415).
9. Fumarate <=> (S)-Malate. (S)-Malate <=> Fumarate + H2O (R01082, EC 4.2.1.2). Catalysed by fumarate hydratase, class I: LUX29_18390; fumarate hydratase, class II: fumC (LUX29_07580).
10. (S)-Malate => Oxaloacetate. (S)-Malate + NAD+ <=> Oxaloacetate + NADH + H+ (R00342, EC 1.1.1.37). Catalysed by malate dehydrogenase: mdh (LUX29_02825). Alternatively: (S)-Malate + Quinone <=> Oxaloacetate + Hydroquinone (R00361, EC 1.1.5.4). Catalysed by malate dehydrogenase (quinone): mqo (LUX29_04715).

[Further reactions]
* Pyruvate + Thiamin diphosphate => 2-(alpha-Hydroxyethyl)thiamine diphosphate. Pyruvate + Thiamin diphosphate <=> 2-(alpha-Hydroxyethyl)thiamine diphosphate + CO2 (R00014, EC 1.2.4.1). Catalysed by pyruvate dehydrogenase E1 component subunit alpha: pdhA (LUX29_14880).
* 2-(alpha-Hydroxyethyl)thiamine diphosphate + Enzyme N6-(lipoyl)lysine <=> [Dihydrolipoyllysine-residue acetyltransferase] S-acetyldihydrolipoyllysine + Thiamin diphosphate (R03270, EC 1.2.4.1). Catalysed by pyruvate dehydrogenase E1 component subunit alpha: pdhA.
* Pyruvate => Oxaloacetate. ATP + Pyruvate + HCO3- <=> ADP + Orthophosphate + Oxaloacetate (R00344, EC 6.4.1.1). Catalysed by pyruvate carboxylase: pyc (LUX29_20810).

[Modules complete in this genome]
* Citrate cycle, first carbon oxidation, oxaloacetate => 2-oxoglutarate (M00010)
* Gluconeogenesis, oxaloacetate => fructose-6P (M00003)
